Reactions with no subsystem in Euryhalocaulis caribicus JL2009
Subsystem of EMBL GEMs Euryhalocaulis caribicus JL2009, a genome-scale metabolic model of Euryhalocaulis caribicus JL2009. It holds 10 reactions and 10 genes.

- NAD+ + 1-Propanol <-> H+ + NADH + Propanal in the cytosol. Alcohol dehydrogenase (propanol) (EC 1.1.1.202), encoded by WP_022696395.1.
- L-Homocysteine + L-Serine -> H2O + L Cystathionine in the cytosol. Cystathionine b synthase, no gene assigned.
- H2O + L Cystathionine -> 2-Oxobutanoate + L-Cysteine + Ammonium in the cytosol. Cystathionine g lyase, encoded by WP_022696560.1.
- 2 Reduced glutathione + S-Sulfo-L-cysteine <-> L-Cysteine + Oxidized glutathione + H+ + Sulfite in the cytosol. SCYSSL, no gene assigned.
- 0.000215957 10-Formyltetrahydrofolate + 0.497466 L-Alanine + 0.000215957 S-Adenosyl-L-methionine + 0.286451 L-Arginine + 0.233442 L-Asparagine + 0.233442 L-Aspartate + 52.4155 ATP + 0.00504062 Calcium + 0.00504062 Chloride + 0.000557809 CoA + 9.68419e-05 Co2+ + 0.129292 CTP + 0.000686609 Cu2+ + 0.0886878 L-Cysteine + 0.0253397 DATP + 0.0261638 DCTP + 0.0261638 DGTP + 0.0253397 DTTP + 0.000215957 FAD + 0.00650293 Fe2+ + 0.00756142 Fe3+ + 0.254849 L-Glutamine + 0.254849 L-Glutamate + 0.59329 Glycine + 0.208303 GTP + 47.0666 H2O + 0.0917461 L-Histidine + 0.281354 L-Isoleucine + 0.189029 Potassium + 0.436303 L-Leucine + 0.332324 L-Lysine + 0.148832 L-Methionine + 0.00840103 Magnesium + 0.000215957 5,10-Methylenetetrahydrofolate + 0.000669178 Mn2+ + 9.68419e-05 Menaquinol 8 + 0.00177318 NAD+ + 0.000432883 NADP+ + 0.179414 L-Phenylalanine + 0.214074 L-Proline + 0.000215957 Pyridoxal 5'-phosphate + 0.000215957 Riboflavin + 0.208977 L-Serine + 0.004201 Sulfate + 0.000215957 5,6,7,8-Tetrahydrofolate + 0.000215957 Thiamine diphosphate + 0.245675 L-Threonine + 0.0550478 L-Tryptophan + 0.133541 L-Tyrosine + 0.0968419 Undecaprenyl-diphospho-N-acetylmuramoyl-(N-acetylglucosamine)-L-ala-D-glu-meso-2,6-diaminopimeloyl-D-ala-D-ala + 0.139553 UTP + 0.409798 L-Valine + 0.000330231 Zinc -> 52.2462 ADP + 52.2462 H+ + 52.242 Phosphate + 0.749462 Diphosphate in the cytosol. Biomass reaction, no gene assigned.
- (S)-3-Hydroxydodecanoyl-CoA <-> H2O + Trans Dodec 2 enoyl CoA in the cytosol. 3 hydroxyacyl CoA dehydratase  3 hydroxydodecanoyl CoA, encoded by WP_081639609.1 or WP_081639627.1.
- Glutaredoxin (oxidized) + 2 Reduced glutathione -> Glutaredoxin (reduced) + Oxidized glutathione in the cytosol. Glutaredoxin reductase (EC 1.8.4.2), encoded by WP_022697242.1 or WP_022698758.1.
- (S)-2-Acetolactate + H+ + NADPH -> (R)-2,3-Dihydroxy-3-methylbutanoate + NADP+ in the cytosol. Acetohydroxy acid isomeroreductase (EC 1.1.1.86), encoded by WP_022696522.1 or WP_022699142.1.
- 3-Oxohexanoyl-CoA + CoA -> Acetyl-CoA + Butanoyl-CoA in the cytosol. 3-ketoacyl-CoA thiolase (EC 2.3.1.9), encoded by WP_022697020.1.
- 3-Phospho-D-glyceroyl phosphate + ADP <-> 3-Phospho-D-glycerate + ATP in the cytosol. Phosphoglycerate kinase, encoded by WP_022697554.1.